fatty acid beta-oxidation V (unsaturated, odd number, di-isomerase-dependent) in Enterocloster clostridioformis
Subsystem of YL32 (AGStecher/OMM12-Resource), a genome-scale metabolic model of Enterocloster clostridioformis. It holds 5 reactions and 1 gene.

1. acyl-CoA oxidase (octadecanoyl-CoA), peroxisomal (rxn09475_c0), EC 1.3.3.6
   H+ + O2 + strcoa → H2O2 + (2E)-Octadecenoyl-CoA  (cytosol)
   Genes: QQQ98179_1

2. acyl-CoA oxidase (hexadecanoyl-CoA), peroxisomal (rxn09476_c0), EC 1.3.3.6
   O2 + Palmitoyl-CoA → H2O2 + (2E)-Hexadecenoyl-CoA  (cytosol)
   Genes: QQQ98179_1

3. acyl-CoA oxidase (rxn09477_c0), EC 1.3.3.6
   O2 + Myristoyl-CoA → H2O2 + (2E)-Tetradecenoyl-CoA  (cytosol)
   Genes: QQQ98179_1

4. acyl-CoA oxidase (dodecanoyl-CoA), peroxisomal (rxn09478_c0), EC 1.3.3.6
   O2 + Lauroyl-CoA → H2O2 + (2E)-Dodecenoyl-CoA  (cytosol)
   Genes: QQQ98179_1

5. acyl-CoA oxidase (decanoyl-CoA), peroxisomal (rxn09479_c0), EC 1.3.3.6
   O2 + Decanoyl-CoA → H2O2 + (2E)-Decenoyl-CoA  (cytosol)
   Genes: QQQ98179_1